NAD(+) biosynthesis in Cloacibacillus porcorum

Class: Cofactor biosynthesis. Proteins placed by automatic annotation (unreviewed entries).

Sub-pathway: deamido-NAD(+) from nicotinate D-ribonucleotide
Step 1 of 1: nicotinate-nucleotide adenylyltransferase (EC 2.7.7.18). Genes: nadD (BED41_07685, A0A1B2I4R1)
  nicotinate beta-D-ribonucleotide + ATP + H(+) = deamido-NAD(+) + diphosphate [RHEA:22860]

Sub-pathway: NAD(+) from deamido-NAD(+) (L-Gln route)
Step 1 of 1: NAD(+) synthase (glutamine-hydrolyzing) (EC 6.3.5.1). Genes: nadE (BED41_01070, A0A1B2I1G0)
  deamido-NAD(+) + L-glutamine + ATP + H2O = L-glutamate + AMP + diphosphate + NAD(+) + H(+) [RHEA:24384]

Sub-pathway: NAD(+) from deamido-NAD(+) (ammonia route)
Step 1 of 1: NAD(+) synthase (EC 6.3.1.5). Genes: nadE (BED41_07935, A0A1B2I4W9)
  deamido-NAD(+) + NH4(+) + ATP = AMP + diphosphate + NAD(+) + H(+) [RHEA:21188]

Sub-pathway: iminoaspartate from L-aspartate (oxidase route)
Step 1 of 1: L-aspartate oxidase (EC 1.4.3.16). Genes: BED41_11845 (A0A1B2I6V1)
  L-aspartate + O2 = iminosuccinate + H2O2 [RHEA:25876]

Not placed at a step:
Other members. Genes: BED41_02710 (A0A1B2I296)
